Translation factors in Luteimonas chenhongjianii 100111

Genome GCF_002327105.1 (Gammaproteobacteria); 11 of 21 orthologous groups present.

- TufA, Translation elongation factor EF-Tu, a GTPase (COG0050): CNR27_RS06120 (WP_096297397.1, 396 aa)
- Pth, Peptidyl-tRNA hydrolase (COG0193; EC 3.1.1.29): CNR27_RS06095 (WP_096297395.1, 193 aa)
  an N-acyl-L-alpha-aminoacyl-tRNA + H2O = an N-acyl-L-amino acid + a tRNA + H(+)
- PrfA, Protein chain release factor RF1 (COG0216): CNR27_RS06055 (WP_096297388.1, 360 aa)
- Efp, Translation elongation factor P (EF-P)/translation initiation factor 5A (eIF-5A) (COG0231): CNR27_RS08630 (WP_096297975.1, 188 aa), CNR27_RS09360 (WP_096300494.1, 188 aa)
- Tsf, Translation elongation factor EF-Ts (COG0264): CNR27_RS11505 (WP_096298906.1, 292 aa)
- InfC, Translation initiation factor IF-3 (COG0290): CNR27_RS12785 (WP_096299332.1, 181 aa)
- InfA, Translation initiation factor IF-1 (COG0361): CNR27_RS09900 (WP_055248081.1, 72 aa)
- FusA, Translation elongation factor EF-G, a GTPase (COG0480): CNR27_RS06180 (WP_096297407.1, 710 aa)
- InfB, Translation initiation factor IF-2, a GTPase (COG0532): CNR27_RS07100 (WP_096297557.1, 871 aa)
- PrfB, Protein chain release factor PrfB (COG1186): CNR27_RS02600 (WP_096296806.1, 136 aa), CNR27_RS09315 (WP_096298195.1, 375 aa)
- PrfC, Peptide chain release factor RF-3 (COG4108): CNR27_RS13615 (WP_096299596.1, 534 aa)
Not found in this genome: SUI1 (COG0023), SUI2 (COG1093), GCD2 (COG1184), eRF1 (COG1503), GCD7 (COG1601), TIF6 (COG1976), EFB1 (COG2092), SelB (COG3276), TEF1 (COG5256), GCD11 (COG5257)
